# Lipid metabolism > fatty acid biosynthesis > acetyl-CoA generation > malonyl-CoA decarboxylase

Organism: Vaccinium macrocarpon
Source: MapMan bin assignment (PLAZA 5.0)

Genes assigned to this bin (1):
- vmacro15802

Identifier: 5.1.2.4
Parent bin: Lipid metabolism > fatty acid biosynthesis > acetyl-CoA generation
